MapMan bin: RNA processing > RNA 3'-end processing > snRNA maturation > DSP snRNA processing complex > component DSP1
Species: Quercus lobata
Database: MapMan bin assignment (PLAZA 5.0)
Identifier: 16.3.2.1.1
Parent bin: RNA processing > RNA 3'-end processing > snRNA maturation > DSP snRNA processing complex

Genes assigned to this bin (2):
- LOC115987051 (uncharacterized LOC115987051)
- LOC115987534 (uncharacterized LOC115987534)
